Arginine and proline metabolism in Sphingomonas paucimobilis HER1398
Subsystem of AGORA2 Sphingomonas paucimobilis HER1398, a genome-scale metabolic model of Sphingomonas paucimobilis HER1398, version 2.01. It holds 19 reactions and 22 genes.

1. 1-Pyrroline-4-hydroxy-2-carboxylate aminohydrolase (decyclizing), EC 3.5.4.22
   1-Pyrroline-4-hydroxy-2-carboxylate + H2O + H+ <-> 2,5-Dioxopentanoate + Ammonium  (cytosol)
   Genes: g.210585.CDS.2899

2. 5-deoxyadenosine nuclosidase
   5-Deoxyadenosine + H2O -> 5-deoxyribose + Adenine  (cytosol)

3. acetylglutamate kinase, EC 2.7.2.8
   N-acetyl-L-glutamate(2-) + ATP -> N-acetyl-L-gamma-glutamyl phosphate(3-) + ADP  (cytosol)
   Genes: g.210585.CDS.3918 or g.210585.CDS.3918

4. acetylornithine transaminase, EC 2.6.1.11
   N(2)-acetyl-L-ornithine + 2-Oxoglutarate <-> 2-acetamido-5-oxopentanoate + L-glutamate  (cytosol)
   Genes: g.210585.CDS.2884 or g.210585.CDS.608 or g.210585.CDS.3603

5. glutamate 5-kinase, EC 2.7.2.11
   ATP + L-glutamate -> ADP + L-Glutamate 5-phosphate  (cytosol)
   Genes: g.210585.CDS.1688

6. Glutamate-5-semialdehyde dehydrogenase, reversible, EC 1.2.1.41
   L-Glutamate 5-phosphate + H+ + NADPH <-> L-Glutamate 5-semialdehyde + NADP+ + phosphate  (cytosol)
   Genes: g.210585.CDS.1898

7. amidase, EC 3.5.1.4
   4-Guanidinobutanamide + H2O -> 4-Guanidinobutanoate + Ammonium  (cytosol)
   Genes: g.210585.CDS.3430

8. amidase, EC 3.5.1.4
   H2O + 2-Phenylacetamide -> Ammonium + phenylacetate  (cytosol)
   Genes: g.210585.CDS.3430

9. amidase, EC 3.5.1.4
   Acetamide + H2O -> Acetate + Ammonium  (cytosol)
   Genes: g.210585.CDS.3430

10. amidase, EC 3.5.1.4
   Acrylamide + H2O -> acrylate + Ammonium  (cytosol)
   Genes: g.210585.CDS.3430

11. arginine decarboxylase, EC 4.1.1.19
   L-arginine + H+ -> agmatinium(2+) + CO2  (cytosol)
   Genes: g.210585.CDS.2165 or g.210585.CDS.2278

12. agmatinase, EC 3.5.3.11
   agmatinium(2+) + H2O -> Putrescine + Urea  (cytosol)
   Genes: g.210585.CDS.745

13. L-Erythro-4-Hydroxyglutamate:2-Oxoglutarate Aminotransferase, EC 2.6.1.1
   2-Oxoglutarate + erythro-4-hydroxy-L-glutamate(1-) -> 4-hydroxy-2-oxoglutarate(2-) + L-glutamate  (cytosol)
   Genes: g.210585.CDS.2973 or g.210585.CDS.3203 or g.210585.CDS.2188 or g.210585.CDS.2033 or g.210585.CDS.2111 or g.210585.CDS.2675

14. 2-dehydro-3-deoxy-phosphogluconate aldolase, EC 4.1.2.14
   4-hydroxy-2-oxoglutarate(2-) <-> glyoxylate + Pyruvate  (cytosol)
   Genes: (g.210585.CDS.2911 and g.210585.CDS.2911) or g.210585.CDS.2911

15. gamma-glutamyl-gamma aminobutyric acid dehydrogenase, EC 1.2.1.-
   gamma-glutamyl-gamma-butyraldehyde + H2O + NADP+ <-> gamma-glutamyl-gamma aminobutyric acid + 2 H+ + NADPH  (cytosol)
   Genes: g.210585.CDS.1166 or g.210585.CDS.3660

16. Gamma-glutamyl-gamma aminobutyric acid dehydrogenase, NAD, EC 1.2.1.-
   gamma-glutamyl-gamma-butyraldehyde + H2O + NAD+ <-> gamma-glutamyl-gamma aminobutyric acid + 2 H+ + NADH  (cytosol)
   Genes: g.210585.CDS.3660 or g.210585.CDS.1166

17. ornithine transaminase, EC 2.6.1.13
   2-Oxoglutarate + Ornithine -> L-Glutamate 5-semialdehyde + L-glutamate  (cytosol)
   Genes: g.210585.CDS.1056

18. L-ProlineNADP+ 5-oxidoreductase, EC 1.5.1.2
   NADP+ + L-proline <-> 1-Pyrroline-5-carboxylate + 2 H+ + NADPH  (cytosol)
   Genes: g.210585.CDS.3081

19. L-ProlineNAD+ 5-Oxidoreductase, EC 1.5.1.2, 1.5.99.8
   NAD+ + L-proline -> 1-Pyrroline-5-carboxylate + 2 H+ + NADH  (cytosol)
   Genes: g.210585.CDS.3081